A KEGG organism pathway
Organism: Allocoprococcus comes (Prokaryotes > Bacteria > Clostridia > Allocoprococcus)
Genes are placed on KEGG's reference pathway by orthology. The organism may not use every step.

## Reactions
- L-Glutamate => L-Glutamyl 5-phosphate. ATP + L-Glutamate <=> ADP + L-Glutamyl 5-phosphate (R00239, EC 2.7.2.11). Catalysed by glutamate 5-kinase: proB (I6K69_04450).
- L-Glutamyl 5-phosphate => L-Glutamate 5-semialdehyde. L-Glutamate 5-semialdehyde + Orthophosphate + NADP+ <=> L-Glutamyl 5-phosphate + NADPH + H+ (R03313, EC 1.2.1.41). Catalysed by glutamate-5-semialdehyde dehydrogenase: I6K69_04445.

The pathway described above: Carbapenem biosynthesis - Allocoprococcus comes
KEGG pathway ccom00332
Class: Metabolism > Biosynthesis of other secondary metabolites
